# Sulfur relay system - Faecalibaculum rodentium
KEGG pathway fro04122
Organism: Faecalibaculum rodentium (Prokaryotes > Bacteria > other Bacillota > Faecalibaculum)
Genes are placed on KEGG's reference pathway by orthology. The organism may not use every step.
Class: Genetic Information Processing > Folding, sorting and degradation

Interactions and regulation (reference wiring, genes placed by orthology)
  AALO17_19540 [iscS] activates AALO17_19530 [thiI].

Genes
  AALO17_19540: hypothetical protein [K04487; EC 2.8.1.7]
  AALO17_08490: thiouridylase [K00566; EC 2.8.1.13]
  AALO17_19530: hypothetical protein [K03151; EC 2.8.1.4]
